DTTP biosynthesis in Tannerella forsythia 92A2

Class: Pyrimidine metabolism. Proteins placed by automatic annotation (unreviewed entries).

Member: thymidylate synthase (EC 2.1.1.45). Genes: thyA (BFO_0997, G8UQ26)
  dUMP + (6R)-5,10-methylene-5,6,7,8-tetrahydrofolate = 7,8-dihydrofolate + dTMP [RHEA:12104]
